# External stimuli response > carbon dioxide > sensing and signalling > bicarbonate signal transducer (RHC1)

Organism: Glycine max
Source: MapMan bin assignment (PLAZA 5.0)

Genes assigned to this bin (4):
LOC100804083 LOC100805257 Glyma.11G028900 LOC100787342

Identifier: 26.2.1.1
Parent bin: External stimuli response > carbon dioxide > sensing and signalling
